# RNA processing > organelle machinery > pre-mRNA splicing > mitochondrial RNA splicing > group-II intron splicing > type-I splicing factor (nMAT1/2)

Organism: Trochodendron aralioides
Source: MapMan bin assignment (PLAZA 5.0)

Genes assigned to this bin (3):
- TAR629G3501
- TAR383G0945
- TAR375G0955

Identifier: 16.11.4.2.1.2
Parent bin: RNA processing > organelle machinery > pre-mRNA splicing > mitochondrial RNA splicing > group-II intron splicing
